Arginine biosynthesis - Bifidobacterium scardovii
KEGG pathway bsca00220
Organism: Bifidobacterium scardovii (Prokaryotes > Bacteria > Actinomycetota > Bifidobacterium)
Projected from a reference pathway through KEGG orthologs, so not all of it need apply to this organism.
Class: Metabolism > Amino acid metabolism

Ornithine biosynthesis, glutamate => ornithine (module M00028, complete in this genome):
Step 1: L-Glutamate => N-Acetyl-L-glutamate. Acetyl-CoA + L-Glutamate <=> CoA + N-Acetyl-L-glutamate (R00259, EC 2.3.1.1). Catalysed by glutamate N-acetyltransferase / amino-acid N-acetyltransferase: BBSC_1087.
Step 2: N-Acetyl-L-glutamate => N-Acetyl-L-glutamate 5-phosphate. ATP + N-Acetyl-L-glutamate <=> ADP + N-Acetyl-L-glutamate 5-phosphate (R02649, EC 2.7.2.8). Catalysed by acetylglutamate kinase: BBSC_1088.
Step 3: N-Acetyl-L-glutamate 5-phosphate => N-Acetyl-L-glutamate 5-semialdehyde. N-Acetyl-L-glutamate 5-semialdehyde + Orthophosphate + NADP+ <=> N-Acetyl-L-glutamate 5-phosphate + NADPH + H+ (R03443, EC 1.2.1.38). Catalysed by N-acetyl-gamma-glutamyl-phosphate reductase: BBSC_1086.
Step 4: N-Acetyl-L-glutamate 5-semialdehyde => N-Acetylornithine. N-Acetylornithine + 2-Oxoglutarate <=> N-Acetyl-L-glutamate 5-semialdehyde + L-Glutamate (R02283, EC 2.6.1.11). Catalysed by acetylornithine/N-succinyldiaminopimelate aminotransferase: BBSC_1089.
Step 5: N-Acetylornithine <=> L-Ornithine. N-Acetylornithine + L-Glutamate <=> L-Ornithine + N-Acetyl-L-glutamate (R02282, EC 2.3.1.35). Catalysed by glutamate N-acetyltransferase / amino-acid N-acetyltransferase: BBSC_1087.

Arginine biosynthesis, ornithine => arginine (module M00844, complete in this genome):
Step 1: Carbamoyl phosphate + L-Ornithine => L-Citrulline. Carbamoyl phosphate + L-Ornithine <=> Orthophosphate + L-Citrulline (R01398, EC 2.1.3.3). Catalysed by ornithine carbamoyltransferase: BBSC_1090.
Step 2: L-Citrulline + L-Aspartate => N-(L-Arginino)succinate. ATP + L-Citrulline + L-Aspartate <=> AMP + Diphosphate + N-(L-Arginino)succinate (R01954, EC 6.3.4.5). Catalysed by argininosuccinate synthase: BBSC_1092.
Step 3: N-(L-Arginino)succinate => L-Arginine + Fumarate. N-(L-Arginino)succinate <=> Fumarate + L-Arginine (R01086, EC 4.3.2.1). Catalysed by argininosuccinate lyase: BBSC_1095.

Ornithine-ammonia cycle (module M00978, partly present):
Step 1: Ammonia => L-Glutamine. ATP + L-Glutamate + Ammonia <=> ADP + Orthophosphate + L-Glutamine (R00253, EC 6.3.1.2). Catalysed by glutamine synthetase: BBSC_1072, BBSC_1852.
Step 2: L-Glutamine => Carbamoyl phosphate. 2 ATP + L-Glutamine + HCO3- + H2O <=> 2 ADP + Orthophosphate + L-Glutamate + Carbamoyl phosphate (R00575, EC 6.3.5.5). Catalysed by carbamoyl-phosphate synthase large subunit: BBSC_0817; carbamoyl-phosphate synthase small subunit: BBSC_0816.
Step 3: Carbamoyl phosphate => L-Citrulline. Reaction R01398 (BBSC_1090), as in step 1 of module M00844.
Step 4: L-Citrulline => N-(L-Arginino)succinate. Reaction R01954 (BBSC_1092), as in step 2 of module M00844.
Step 5: N-(L-Arginino)succinate => L-Arginine. Reaction R01086 (BBSC_1095), as in step 3 of module M00844.
Step 6: L-Arginine => CO2 + Ammonia. Reaction R13308. No gene is listed for this step.

Further reactions:
L-Glutamate <=> Ammonia. L-Glutamate + NADP+ + H2O <=> 2-Oxoglutarate + Ammonia + NADPH + H+ (R00248, EC 1.4.1.4). Catalysed by glutamate dehydrogenase (NADP+): BBSC_0021.
L-Glutamine => Ammonia. L-Glutamine + H2O <=> L-Glutamate + Ammonia (R00256, EC 6.3.5.5). Catalysed by carbamoyl-phosphate synthase large subunit: BBSC_0817; carbamoyl-phosphate synthase small subunit: BBSC_0816.
Urea => Ammonia + HCO3-. Urea + 2 H2O <=> HCO3- + 2 Ammonia (R13420, EC 3.5.1.5). Catalysed by urease subunit alpha: BBSC_2358; urease subunit gamma/beta: BBSC_2359.
2-Oxoglutarate => L-Glutamate. L-Alanine + 2-Oxoglutarate <=> Pyruvate + L-Glutamate (R00258, EC 2.6.1.2). Catalysed by alanine-synthesizing transaminase: BBSC_1469, BBSC_1058.
2-Oxoglutarate => L-Glutamate. L-Aspartate + 2-Oxoglutarate <=> Oxaloacetate + L-Glutamate (R00355, EC 2.6.1.1). Catalysed by aspartate aminotransferase: BBSC_0368; aspartate aminotransferase: BBSC_2196.

Modules complete in this genome:
Ornithine biosynthesis, glutamate => ornithine (M00028)
Arginine biosynthesis, ornithine => arginine (M00844)
